Acarbose and validamycin biosynthesis - Bacteroides uniformis
KEGG pathway bun00525
Organism: Bacteroides uniformis (Prokaryotes > Bacteria > Bacteroidota > Bacteroides)
Projected from a reference pathway through KEGG orthologs, so not all of it need apply to this organism.
Class: Metabolism > Biosynthesis of other secondary metabolites

Reactions
  D-Glucose 1-phosphate => dTDP-glucose. dTTP + D-Glucose 1-phosphate <=> Diphosphate + dTDP-glucose (R02328, EC 2.7.7.24). Catalysed by glucose-1-phosphate thymidylyltransferase: Bun01g_37310.
  dTDP-glucose => dTDP-4-oxo-6-deoxy-D-glucose. dTDP-glucose <=> dTDP-4-oxo-6-deoxy-D-glucose + H2O (R06513, EC 4.2.1.46). Catalysed by dTDP-glucose 4,6-dehydratase: Bun01g_37300.
